Pathway: Oxidative phosphorylation - Fusarium pseudograminearum
KEGG pathway fpu00190
Organism: Fusarium pseudograminearum (Eukaryotes > Fungi > Ascomycetes > Sordariomycetes)
Genes are placed on KEGG's reference pathway by orthology. The organism may not use every step.
Class: Metabolism > Energy metabolism

[Reactions]
  Succinate + Quinone => Fumarate + Hydroquinone. Quinone + Succinate <=> Hydroquinone + Fumarate (R02164, EC 1.3.5.1). Catalysed by succinate dehydrogenase (ubiquinone) flavoprotein subunit: FPSE_04172; succinate dehydrogenase (ubiquinone) iron-sulfur subunit: FPSE_06201; succinate dehydrogenase (ubiquinone) cytochrome b560 subunit: FPSE_05750, FPSE_07088; succinate dehydrogenase (ubiquinone) membrane anchor subunit: FPSE_01262.
  Ubiquinone + NADH + H+ => Ubiquinol + NAD+. Ubiquinone + NADH + H+ + 4 H+ <=> Ubiquinol + NAD+ + 4 H+ (R11945, EC 7.1.1.2). Catalysed by NADH dehydrogenase (ubiquinone) Fe-S protein 1: FPSE_07295; NADH dehydrogenase (ubiquinone) Fe-S protein 2: FPSE_00037; NADH dehydrogenase (ubiquinone) Fe-S protein 3: FPSE_09624; NADH dehydrogenase (ubiquinone) Fe-S protein 7: FPSE_03595, FPSE_09731; NADH dehydrogenase (ubiquinone) Fe-S protein 8: FPSE_10015; NADH dehydrogenase (ubiquinone) flavoprotein 1: FPSE_09642; NADH dehydrogenase (ubiquinone) flavoprotein 2: FPSE_03642.
  Ubiquinone + Succinate <=> Ubiquinol + Fumarate (R13223, EC 1.3.5.1). Catalysed by succinate dehydrogenase (ubiquinone) flavoprotein subunit: FPSE_04172; succinate dehydrogenase (ubiquinone) iron-sulfur subunit: FPSE_06201.

[Other genes on the map]
  FPSE_01929: hypothetical protein [K03937]
  FPSE_09129: hypothetical protein [K03938]
  FPSE_11751: hypothetical protein [K03939]
  FPSE_06447: hypothetical protein [K03946]
  FPSE_09161: hypothetical protein [K03949]
  FPSE_04789: hypothetical protein [K03950]
  FPSE_03320: hypothetical protein [K03952]
  FPSE_12262: hypothetical protein [K03953]
  FPSE_10013: hypothetical protein [K03955]
  FPSE_09999: hypothetical protein [K11353]
  FPSE_06155: hypothetical protein [K03959]
  FPSE_08294: hypothetical protein [K03963]
  FPSE_07646: hypothetical protein [K03965]
  FPSE_00150: hypothetical protein [K03885; EC 1.6.5.9]
  FPSE_01117: hypothetical protein [K03885; EC 1.6.5.9]
  FPSE_01926: hypothetical protein [K03885; EC 1.6.5.9]
  FPSE_07242: hypothetical protein [K00411; EC 7.1.1.8]
  FPSE_01257: hypothetical protein [K00413]
  FPSE_04727: hypothetical protein [K00415]
  FPSE_10481: hypothetical protein [K00416]
  FPSE_12382: hypothetical protein [K00417]
  FPSE_12370: hypothetical protein [K00418]
  FPSE_01818: hypothetical protein [K00419]
  FPSE_10588: hypothetical protein [K02257; EC 2.5.1.141]
  FPSE_04836: hypothetical protein [K02263]
  FPSE_04156: hypothetical protein [K02264]
  FPSE_06496: hypothetical protein [K02265]
  FPSE_08226: hypothetical protein [K02266]
  FPSE_00981: hypothetical protein [K02267]
  FPSE_10202: hypothetical protein [K02269]
  FPSE_11505: hypothetical protein [K02272]
  FPSE_09859: hypothetical protein [K02258]
  FPSE_07744: hypothetical protein [K02259; EC 1.17.99.9]
  FPSE_01252: hypothetical protein [K02260]
  FPSE_09824: hypothetical protein [K08738]
  FPSE_10375: hypothetical protein [K02132]
  FPSE_04833: hypothetical protein [K02133; EC 7.1.2.2]
  FPSE_11789: hypothetical protein [K02136]
  FPSE_08785: hypothetical protein [K02135]
  FPSE_08775: hypothetical protein [K02137]
  FPSE_00034: hypothetical protein [K02127]
  FPSE_04201: hypothetical protein [K02128]
  FPSE_06440: hypothetical protein [K02138]
  FPSE_00092: hypothetical protein [K01549]
  FPSE_01930: hypothetical protein [K02139]
  FPSE_04715: hypothetical protein [K02140]
  FPSE_02013: hypothetical protein [K02141]
  FPSE_07966: hypothetical protein [K02142]
  FPSE_07226: hypothetical protein [K02143]
  FPSE_02788: hypothetical protein [K02145; EC 7.1.2.2]
  FPSE_06399: hypothetical protein [K02147]
  FPSE_03365: hypothetical protein [K02148]
  FPSE_04806: hypothetical protein [K02149]
  FPSE_07869: hypothetical protein [K02150]
  FPSE_05863: hypothetical protein [K02151]
  FPSE_00368: hypothetical protein [K02152]
  FPSE_05632: hypothetical protein [K02144]
  FPSE_09962: hypothetical protein [K02154]
  FPSE_03536: hypothetical protein [K02155]
  FPSE_03900: hypothetical protein [K02155]
  FPSE_06454: hypothetical protein [K02155]
  FPSE_07192: hypothetical protein [K03661]
  FPSE_01383: hypothetical protein [K02146]
  FPSE_09158: hypothetical protein [K02153]
  FPSE_08529: hypothetical protein [K01535; EC 7.1.2.1]
  FPSE_09461: hypothetical protein [K01535; EC 7.1.2.1]
  FPSE_01363: hypothetical protein [K01507; EC 3.6.1.1]
  FPSE_07426: hypothetical protein [K01507; EC 3.6.1.1]

[Modules complete in this genome]
  NADH dehydrogenase (ubiquinone) Fe-S protein/flavoprotein complex, mitochondria (M00143)
  Succinate dehydrogenase (ubiquinone) (M00148)
